Vitamins and Cofactor Biosynthesis in Corynebacterium fournierii Marseille P2948
Subsystem of EMBL GEMs Corynebacterium fournierii Marseille P2948, a genome-scale metabolic model of Corynebacterium fournierii Marseille P2948. It holds 3 reactions and 3 genes.
The model file names no subsystems; reactions are grouped by the subsystem or pathway that their identifiers have in BiGG, VMH, KEGG or MetaCyc, so a group may be only a fragment of its pathway.

1. Acyl Carrier Protein Synthase (ACPS), EC 3.6.1.-
   CoA + H2O => 2 H+ + Pantetheine 4'-phosphate + Adenosine 3',5'-bisphosphate  (cytosol)
   Genes: WP_085956938.1

2. 2C-methyl-D-erythritol 2,4 cyclodiphosphate dehydratase (MECDPDH4)
   2-C-methyl-D-erythritol 2,4-cyclodiphosphate + H+ + Ferredoxin (reduced form 4:2) => 1-hydroxy-2-methyl-2-(E)-butenyl 4-diphosphate + H2O + Ferredoxin (oxidized form 4:2)  (cytosol)
   Genes: WP_085958172.1

3. Phosphopantothenate-cysteine ligase (PPNCL), EC 6.3.2.5
   D-4'-Phosphopantothenate + CTP + L-Cysteine => N-((R)-4-Phosphopantothenoyl)-L-cysteine + CDP + H+ + Phosphate  (cytosol)
   Genes: WP_085958488.1